# Gap junction - Cygnus atratus (black swan)
KEGG pathway cata04540
Organism: Cygnus atratus (black swan) (Eukaryotes > Animals > Birds > Anseriformes)
Genes are placed on KEGG's reference pathway by orthology. The organism may not use every step.
Class: Cellular Processes > Cellular community - eukaryotes

## Interactions and regulation (reference wiring, genes placed by orthology)
  LPAR1 is linked to 1-Acyl-sn-glycerol 3-phosphate (relation type not given).
  LPAR1 activates GNAI2/GNAI1/GNAI3.
  GNAI2/GNAI1/GNAI3 activates HRAS/KRAS/NRAS.
  HRAS/KRAS/NRAS activates RAF1.
  RAF1 activates MAP2K1/MAP2K2.
  MAP2K1/MAP2K2 activates MAPK1.
  MAPK1 inhibits GJA1/GJD2 by phosphorylation.
  GJA1/GJD2 binds GJA1/GJD2 and TJP1.
  GJA1 binds GJA1.
  EGF group (EGF, PDGFA, PDGFB, PDGFD, PDGFC) activates EGFR/PDGFRA/PDGFRB.
  EGFR/PDGFRA/PDGFRB activates GRB2 and SRC.
  GRB2 activates SOS2/SOS1.
  SOS2/SOS1 activates HRAS/KRAS/NRAS.
  SRC activates MAP3K2.
  SRC acts indirectly on GJA1/GJD2.
  MAP3K2 activates MAP2K5.
  MAP2K5 activates MAPK7.
  MAPK7 inhibits GJA1/GJD2 by phosphorylation.
  CSNK1D activates GJA1 by phosphorylation.
  GJA1 binds 118243167 [TUBA] group (118243167 [TUBA], 118243168 [TUBA], 118250070 [TUBA], 118250138 [TUBA], 118255434 [TUBA], 118257988 [TUBA], 118258063 [TUBA], 118258064 [TUBA], 118260189 [TUBA], 118260998 [TUBA], 118261006 [TUBA], 118261356 [TUBA], 118261357 [TUBA]) and TUBB1 group (TUBB1, TUBB4B, TUBB6, TUBB3, 118251008 [TUBB], 118251011 [TUBB], 118261232 [TUBB]).
  ADRB1 is linked to L-Noradrenaline (relation type not given).
  ADRB1 activates GNAS.
  GNAS activates ADCY1 group (ADCY1, ADCY2, ADCY3, ADCY5, ADCY6, ADCY7, ADCY8, ADCY9).
  ADCY1 group is linked to PRKACB via 3',5'-Cyclic AMP.
  PRKACB acts indirectly on GJA1/GJD2.
  CDK1 inhibits GJA1/GJD2 by phosphorylation.
  DRD1 is linked to Dopamine (relation type not given).
  DRD1 activates GNAS.
  DRD2 is linked to Dopamine (relation type not given).
  DRD2 activates GNAI2/GNAI1/GNAI3.
  GNAI2/GNAI1/GNAI3 inhibits ADCY1 group.
  HTR2C/HTR2B/HTR2A is linked to Serotonin (relation type not given).
  HTR2C/HTR2B/HTR2A activates GNA11/118253776 [GNAQ].
  GNA11/118253776 [GNAQ] activates PLCB2/PLCB1/PLCB4.
  PLCB2/PLCB1/PLCB4 is linked to PRKCA/PRKCB via Diacylglycerol.
  PLCB2/PLCB1/PLCB4 is linked to ITPR1/ITPR2/ITPR3 via D-myo-Inositol 1,4,5-trisphosphate.
  PRKCA/PRKCB acts indirectly on GJA1/GJD2.
  ITPR1/ITPR2/ITPR3 is linked to PRKCA/PRKCB via Calcium cation.
  GRM1/GRM5 is linked to L-Glutamate (relation type not given).
  GRM1/GRM5 activates GNA11/118253776 [GNAQ].
  GUCY1A2 group (GUCY1A2, GUCY1A1, GUCY1B1, 118247056 [GUCY1B]) is linked to PRKG1/PRKG2/118259033 [PRKG2] via 3',5'-Cyclic GMP.
  GUCY1A2 group is linked to Nitric oxide (relation type not given).
  PRKG1/PRKG2/118259033 [PRKG2] acts indirectly on GJA1/GJD2.

## Genes
  CDK1 (118245775): cyclin-dependent kinase 1 [K02087; EC 2.7.11.22, 2.7.11.23]
  PRKCA (118253863): protein kinase C alpha type isoform X1 [K02677; EC 2.7.11.13]
  HRAS (118250718): GTPase HRas [K02833]
  SOS2 (118250305): son of sevenless homolog 2 [K03099]
  SOS1 (118251111): son of sevenless homolog 1 [K03099]
  ADRB1 (118248661): beta-1 adrenergic receptor [K04141]
  DRD1 (118254472): D(1A) dopamine receptor [K04144]
  DRD2 (118252479): D(2) dopamine receptor isoform X1 [K04145]
  HTR2C (118245628): 5-hydroxytryptamine receptor 2C isoform X1 [K04157]
  HTR2B (118247106): 5-hydroxytryptamine receptor 2B [K04157]
  HTR2A (118251316): 5-hydroxytryptamine receptor 2A [K04157]
  LPAR1 (118257021): lysophosphatidic acid receptor 1 isoform X1 [K04289]
  PRKACB (118243752): cAMP-dependent protein kinase catalytic subunit beta isoform X2 [K04345; EC 2.7.11.11]
  EGF (118254590): pro-epidermal growth factor [K04357]
  PDGFA (118249111): platelet-derived growth factor subunit A isoform X1 [K04359]
  EGFR (118250916): epidermal growth factor receptor [K04361; EC 2.7.10.1]
  PDGFRA (118248600): platelet-derived growth factor receptor alpha [K04363; EC 2.7.10.1]
  GRB2 (118253962): growth factor receptor-bound protein 2 [K04364]
  RAF1 (118253692): RAF proto-oncogene serine/threonine-protein kinase isoform X1 [K04366; EC 2.7.11.1]
  MAP2K1 (118252022): dual specificity mitogen-activated protein kinase kinase 1 [K04368; EC 2.7.12.2]
  MAP2K2 (118258785): dual specificity mitogen-activated protein kinase kinase 2 [K04369; EC 2.7.12.2]
  MAPK1 (118252877): mitogen-activated protein kinase 1 [K04371; EC 2.7.11.24]
  MAP3K2 (118259964): mitogen-activated protein kinase kinase kinase 2 isoform X1 [K04420; EC 2.7.11.25]
  MAP2K5 (118259689): dual specificity mitogen-activated protein kinase kinase 5 isoform X1 [K04463; EC 2.7.12.2]
  MAPK7 (118261621): mitogen-activated protein kinase 7 [K04464; EC 2.7.11.24]
  GRM1 (118243935): metabotropic glutamate receptor 1 isoform X1 [K04603]
  GRM5 (118245920): metabotropic glutamate receptor 5 isoform X1 [K04604]
  GNAI2 (118248041): guanine nucleotide-binding protein G(i) subunit alpha-2 [K04630]
  GNAI1 (118249458): guanine nucleotide-binding protein G(i) subunit alpha-1 [K04630]
  GNAI3 (118259517): guanine nucleotide-binding protein G(i) subunit alpha-3 [K04630]
  GNAS (118248773): guanine nucleotide-binding protein G(s) subunit alpha isoform X1 [K04632]
  118253776: guanine nucleotide-binding protein G(q) subunit alpha [K04634]
  GNA11 (118260042): guanine nucleotide-binding protein subunit alpha-11 [K04635]
  ITPR1 (118248096): inositol 1,4,5-trisphosphate receptor type 1 isoform X1 [K04958]
  ITPR2 (118245143): inositol 1,4,5-triphosphate receptor type 2 [K04959]
  ITPR3 (118259507): inositol 1,4,5-trisphosphate receptor type 3 [K04960]
  PDGFRB (118260560): platelet-derived growth factor receptor beta [K05089; EC 2.7.10.1]
  PDGFD (118245944): platelet-derived growth factor D isoform X1 [K05450]
  PDGFC (118249045): platelet-derived growth factor C [K05450]
  TJP1 (118251586): tight junction protein ZO-1 isoform X1 [K05701]
  SRC (118248896): proto-oncogene tyrosine-protein kinase Src [K05704; EC 2.7.10.2]
  PLCB2 (118244676): 1-phosphatidylinositol 4,5-bisphosphate phosphodiesterase beta-2 [K05858; EC 3.1.4.11]
  PLCB1 (118251119): 1-phosphatidylinositol 4,5-bisphosphate phosphodiesterase beta-1 isoform X1 [K05858; EC 3.1.4.11]
  PLCB4 (118251121): 1-phosphatidylinositol 4,5-bisphosphate phosphodiesterase beta-4 isoform X2 [K05858; EC 3.1.4.11]
  GJA1 (118243916): gap junction alpha-1 protein [K07372]
  GJD2 (118250795): gap junction delta-2 protein [K07373]
  118243167: tubulin alpha-5 chain-like [K07374]
  118243168: tubulin alpha-5 chain isoform X1 [K07374]
  118250070: tubulin alpha-2 chain [K07374]
  118250138: tubulin alpha-4 chain [K07374]
  118255434: tubulin alpha-8 chain isoform X1 [K07374]
  118257988: tubulin alpha-3 chain isoform X1 [K07374]
  118258063: tubulin alpha-3 chain [K07374]
  118258064: tubulin alpha-3 chain-like [K07374]
  118260189: tubulin alpha-1 chain-like [K07374]
  118260998: tubulin alpha-1C chain-like [K07374]
  118261006: tubulin alpha-1A chain [K07374]
  118261356: tubulin alpha-1B chain [K07374]
  118261357: tubulin alpha-1A chain [K07374]
  TUBB1 (118248748): tubulin beta-1 chain isoform X1 [K07375]
  118251008: tubulin beta-2 chain [K07375]
  118251011: tubulin beta-1 chain [K07375]
  TUBB4B (118257038): tubulin beta-4B chain [K07375]
  TUBB6 (118257409): tubulin beta-6 chain [K07375]
  TUBB3 (118257837): tubulin beta-3 chain [K07375]
  118261232: tubulin beta chain [K07375]
  PRKG1 (118243777): cGMP-dependent protein kinase 1 isoform X1 [K07376; EC 2.7.11.12]
  KRAS (118245139): GTPase KRas isoform X1 [K07827]
  NRAS (118255298): GTPase NRas [K07828]
  ADCY1 (118249703): adenylate cyclase type 1 [K08041; EC 4.6.1.1]
  ADCY2 (118251040): adenylate cyclase type 2 isoform X1 [K08042; EC 4.6.1.1]
  ADCY3 (118256582): adenylate cyclase type 3 isoform X1 [K08043; EC 4.6.1.1]
  ADCY5 (118243131): adenylate cyclase type 5 [K08045; EC 4.6.1.1]
  ADCY6 (118261359): LOW QUALITY PROTEIN: adenylate cyclase type 6 [K08046; EC 4.6.1.1]
  ADCY7 (118246350): adenylate cyclase type 7 isoform X1 [K08047; EC 4.6.1.1]
  ADCY8 (118252699): adenylate cyclase type 8 [K08048; EC 4.6.1.1]
  ADCY9 (118249301): adenylate cyclase type 9 isoform X1 [K08049; EC 4.6.1.1]
  CSNK1D (118259234): casein kinase I isoform X1 [K08959; EC 2.7.11.1]
  GUCY1A2 (118245975): guanylate cyclase soluble subunit alpha-2 [K12318; EC 4.6.1.2]
  GUCY1A1 (118249072): guanylate cyclase soluble subunit alpha-1 isoform X1 [K12318; EC 4.6.1.2]
  118247056: guanylate cyclase soluble subunit beta-2-like isoform X1 [K12319; EC 4.6.1.2]
  GUCY1B1 (118249079): guanylate cyclase soluble subunit beta-1 [K12319; EC 4.6.1.2]
  PDGFB (118250471): platelet-derived growth factor subunit B [K17386]
  PRKG2 (118249551): cGMP-dependent protein kinase 2 isoform X1 [K19477; EC 2.7.11.12]
  118259033: LOW QUALITY PROTEIN: cGMP-dependent protein kinase 1-like [K19477; EC 2.7.11.12]
  PRKCB (118256461): protein kinase C beta type isoform X1 [K19662; EC 2.7.11.13]
